Organism: Corynebacterium pollutisoli. Proteins placed by automatic annotation (unreviewed entries).

Sub-pathway: heme O from protoheme
Step 1 of 1: heme o synthase (EC 2.5.1.141). Genes: ctaB (SAMN06295981_1895, A0A1X7JS63)
  heme b + (2E,6E)-farnesyl diphosphate + H2O = Fe(II)-heme o + diphosphate [RHEA:28070]

Pathway: heme O biosynthesis (porphyrin-containing compound metabolism) in Corynebacterium pollutisoli.
